# Alanine, aspartate and glutamate metabolism - Leptospira mayottensis
KEGG pathway lmay00250
Organism: Leptospira mayottensis (Prokaryotes > Bacteria > Spirochaetota > Leptospira)
The steps and any description are KEGG's general ones. This genome's genes are matched to them by orthology.
Class: Metabolism > Amino acid metabolism

## Reactions
Succinate semialdehyde => Succinate. Succinate semialdehyde + NAD+ + H2O <=> Succinate + NADH + H+ (R00713, EC 1.2.1.16). Catalysed by succinate-semialdehyde dehydrogenase / glutarate-semialdehyde dehydrogenase: DPV73_05970.
Succinate semialdehyde => Succinate. Succinate semialdehyde + NADP+ + H2O <=> Succinate + NADPH + H+ (R00714, EC 1.2.1.16, 1.2.1.79). Catalysed by succinate-semialdehyde dehydrogenase / glutarate-semialdehyde dehydrogenase: DPV73_05970.
L-Glutamate <=> Ammonia + 2-Oxoglutarate. L-Glutamate + NADP+ + H2O <=> 2-Oxoglutarate + Ammonia + NADPH + H+ (R00248, EC 1.4.1.13). Catalysed by glutamate synthase (NADPH) large chain: DPV73_09795.
L-Glutamine + 2-Oxoglutarate => L-Glutamate. 2 L-Glutamate + NADP+ <=> L-Glutamine + 2-Oxoglutarate + NADPH + H+ (R00114, EC 1.4.1.13). Catalysed by glutamate synthase (NADPH) large chain: DPV73_09795.
L-Glutamate => L-Glutamine. ATP + L-Glutamate + Ammonia <=> ADP + Orthophosphate + L-Glutamine (R00253, EC 6.3.1.2). Catalysed by glutamine synthetase: glnA (DPV73_11510).
L-Glutamine => Ammonia + L-Glutamate. L-Glutamine + H2O <=> L-Glutamate + Ammonia (R00256, EC 3.5.1.2, 6.3.5.5). Catalysed by carbamoyl-phosphate synthase large subunit: DPV73_09985; carbamoyl-phosphate synthase small subunit: DPV73_17110; phosphoribosylformylglycinamidine synthase subunit PurQ / glutaminase: DPV73_09245.
L-Glutamine => Carbamoyl phosphate. 2 ATP + L-Glutamine + HCO3- + H2O <=> 2 ADP + Orthophosphate + L-Glutamate + Carbamoyl phosphate (R00575, EC 6.3.5.5). Catalysed by carbamoyl-phosphate synthase large subunit: DPV73_09985; carbamoyl-phosphate synthase small subunit: DPV73_17110.
2-Oxoglutaramate => 2-Oxoglutarate. 2-Oxoglutaramate + H2O <=> 2-Oxoglutarate + Ammonia (R00269, EC 3.5.1.3). Catalysed by omega-amidase: DPV73_04620.
L-Glutamine => D-Glucosamine 6-phosphate. L-Glutamine + D-Fructose 6-phosphate <=> L-Glutamate + D-Glucosamine 6-phosphate (R00768, EC 2.6.1.16). Catalysed by glutamine---fructose-6-phosphate transaminase (isomerizing): glmS (DPV73_03340).
L-Glutamine => 5-Phosphoribosylamine. 5-Phosphoribosylamine + Diphosphate + L-Glutamate <=> L-Glutamine + 5-Phospho-alpha-D-ribose 1-diphosphate + H2O (R01072, EC 2.4.2.14). Catalysed by amidophosphoribosyltransferase: DPV73_04440.
L-Alanine <=> Pyruvate. L-Alanine + 2-Oxoglutarate <=> Pyruvate + L-Glutamate (R00258, EC 2.6.1.2). Catalysed by alanine-synthesizing transaminase: DPV73_00625.
2-Oxosuccinamate => Oxaloacetate. 2-Oxosuccinamate + H2O <=> Oxaloacetate + Ammonia (R00348, EC 3.5.1.3). Catalysed by omega-amidase: DPV73_04620.
L-Aspartate <=> Oxaloacetate. L-Aspartate + 2-Oxoglutarate <=> Oxaloacetate + L-Glutamate (R00355, EC 2.6.1.1). Catalysed by aspartate aminotransferase: DPV73_13640, DPV73_15890.
L-Aspartate => Oxaloacetate. L-Aspartate + H2O + Oxygen <=> Oxaloacetate + Ammonia + Hydrogen peroxide (R00357, EC 1.4.3.16). Catalysed by L-aspartate oxidase: DPV73_16245.
L-Aspartate => N6-(1,2-Dicarboxyethyl)-AMP. GTP + IMP + L-Aspartate <=> GDP + Orthophosphate + N6-(1,2-Dicarboxyethyl)-AMP (R01135, EC 6.3.4.4). Catalysed by adenylosuccinate synthase: DPV73_07345.
N6-(1,2-Dicarboxyethyl)-AMP => Fumarate. N6-(1,2-Dicarboxyethyl)-AMP <=> Fumarate + AMP (R01083, EC 4.3.2.2). Catalysed by adenylosuccinate lyase: DPV73_10360.
L-Aspartate => N-Carbamoyl-L-aspartate. Carbamoyl phosphate + L-Aspartate <=> Orthophosphate + N-Carbamoyl-L-aspartate (R01397, EC 2.1.3.2). Catalysed by aspartate carbamoyltransferase catalytic subunit: DPV73_09450.
L-Aspartate => N-(L-Arginino)succinate. ATP + L-Citrulline + L-Aspartate <=> AMP + Diphosphate + N-(L-Arginino)succinate (R01954, EC 6.3.4.5). Catalysed by argininosuccinate synthase: DPV73_06160.
N-(L-Arginino)succinate => Fumarate. N-(L-Arginino)succinate <=> Fumarate + L-Arginine (R01086, EC 4.3.2.1). Catalysed by argininosuccinate lyase: argH (DPV73_13375).
